Type III secretion system in Kocuria rhizophila DC2201

Genome GCF_000010285.1 (Actinomycetota); 1 of 37 orthologous groups present.

- MltE, Lytic murein transglycosylase or regulatory protein (may contain LysM/invasin domain), includes type III secretion system proteins IagB/IpgF/YsaH (COG0741): KRH_RS07345 (WP_012398564.1, 373 aa)
Not found in this genome: FlgN (COG3418), LcrH (COG6021), LcrQ (COG6030), SctA (COG6009), SctB (COG6010), SctD (COG6011), SctE (COG5613), SctF (COG6012), SctG (COG3126), SctI (COG6013), SctJ (COG4669), SctK (COG6014), SctL (COG1317), SctN (COG1157), SctO (COG6015), SctP (COG6016), SctQ (COG1886), SctR (COG4790), SctS (COG4794), SctT (COG4791), SctU (COG4792), SctV (COG4789), SctW (COG6017), SycN (COG6023), TyeA (COG6024), YlqH (COG2257), YopE (COG6025), YopH (COG5599), YopM (COG4886), YopP (COG6026), YopR (COG6028), YopT (COG6029), YscB (COG6020), YscE (COG6019), YscG (COG6018), YscX (COG6022)
